DTDP-L-rhamnose biosynthesis in Nostocoides jenkinsii Ben 74

Class: Carbohydrate biosynthesis. Proteins placed by automatic annotation (unreviewed entries).

Other members. Genes: BN13_330007 (A0A077M9A7)
